Pathway: Teichoic acid biosynthesis - Aequoribacter fuscus
KEGG pathway afus00552
Organism: Aequoribacter fuscus (Prokaryotes > Bacteria > other Gammaproteobacteria > Aequoribacter)
Projected from a reference pathway through KEGG orthologs, so not all of it need apply to this organism.
Class: Metabolism > Glycan biosynthesis and metabolism

[Reactions]
  di-trans,poly-cis-Undecaprenyl diphosphate => di-trans,poly-cis-Undecaprenyl phosphate. di-trans,poly-cis-Undecaprenyl diphosphate + H2O <=> di-trans,poly-cis-Undecaprenyl phosphate + Orthophosphate (R05627, EC 3.6.1.27). Catalysed by undecaprenyl-diphosphatase: EYZ66_07585; undecaprenyl-diphosphatase: EYZ66_00320.
